Organism: Homo sapiens

Components:
1. NKAPL (NKAP-like protein, UniProt Q5M9Q1)
2. NKAP (NF-kappa-B-activating protein, UniProt Q8N5F7)
3. ZCCHC17 (Zinc finger CCHC domain-containing protein 17, UniProt Q9NP64)

hu.MAP: huMAP3_01240.1
Evidence: machine learning method evidence used in automatic assertion (ECO:0008004)

Complex: Predicted complex NKAP-NKAPL-ZCCHC17
Complex Portal accession: CPX-14127